Ubiquinone biosynthesis in Ostreococcus lucimarinus CCE9901

Class: Cofactor biosynthesis. Proteins placed by automatic annotation (unreviewed entries).

Member: 2-methoxy-6-polyprenyl-1,4-benzoquinol methylase (EC 2.1.1.201). Genes: COQ5 (OSTLU_39585, A4RRK4)
  a 2-methoxy-6-(all-trans-polyprenyl)benzene-1,4-diol + S-adenosyl-L-methionine = a 5-methoxy-2-methyl-3-(all-trans-polyprenyl)benzene-1,4-diol + S-adenosyl-L-homocysteine + H(+) [RHEA:28286]
Member: 4-hydroxybenzoate polyprenyltransferase (EC 2.5.1.39). Genes: OSTLU_43450 (A4SB93)
  an all-trans-polyprenyl diphosphate + 4-hydroxybenzoate = a 4-hydroxy-3-(all-trans-polyprenyl)benzoate + diphosphate [RHEA:44504]
Member: 4-hydroxy-3-methoxy-5-polyprenylbenzoate decarboxylase (EC 4.1.1.130). Genes: Coq4 (OSTLU_119511, A4RT13)
  a 4-hydroxy-3-methoxy-5-(all-trans-polyprenyl)benzoate + H(+) = a 2-methoxy-6-(all-trans-polyprenyl)phenol + CO2 [RHEA:81179]
Other members. Genes: OSTLU_26441 (A4S4K5)
